Gut microbiome atlas model msp_1391: Lipopolysaccharide biosynthesis
Organism: unclassified Phascolarctobacterium (metagenomic species pangenome msp_1391)
16 reactions.
The model file names no subsystems; reactions are grouped by the subsystem or pathway that their identifiers have in BiGG, VMH, KEGG or MetaCyc, so a group may be only a fragment of its pathway.

1. 2-Dehydro-3-deoxy-D-octonate-8-phosphate (rxn02331), EC 2.5.1.55, 4.1.2.16
   H2O + Phosphoenolpyruvate + D-Arabinose5-phosphate => Phosphate + H+ + 3-Deoxy-D-manno-octulosonate8-phosphate  (cytosol)

2. 3-Deoxy-D-manno-octulosonate-8-phosphate 8-phosphohydrolase (rxn02404), EC 3.1.3.45
   H2O + 3-Deoxy-D-manno-octulosonate8-phosphate => Phosphate + H+ + KDO  (cytosol)

3. sedoheptulose 7-phosphate isomerase (rxn03917), EC 5.-.-.-
   Sedoheptulose7-phosphate <=> D-Glycero-D-manno-heptose7-phosphate  (cytosol)

4. D-glycero-D-manno-heptose 7-phosphate kinase (rxn03918), EC 2.7.-.-, 2.7.1.-
   ATP + D-Glycero-D-manno-heptose7-phosphate => ADP + D-Glycero-D-manno-heptose1-7-bisphosphate  (cytosol)

5. D-glycero-D-manno-heptose 1,7-bisphosphate phosphatase (rxn03919), EC 3.1.-.-
   H2O + D-Glycero-D-manno-heptose1-7-bisphosphate => Phosphate + H+ + D-Glycero-D-manno-heptose1-phosphate  (cytosol)

6. D-glycero-D-manno-hepose 1-phosphate adenyltransferase (rxn03916), EC 2.7.-.-, 2.7.7.-
   ATP + D-Glycero-D-manno-heptose1-phosphate <=> PPi + ADP-D-glycero-D-manno-heptose  (cytosol)

7. ADP-D-glycero-D-manno-heptose 6-epimerase (rxn03511), EC 5.1.3.20
   ADP-D-glycero-D-manno-heptose <=> ADP-L-glycero-D-manno-heptose  (cytosol)

8. (R)-3-Hydroxytetradecanoly-[acyl-carrier-protein]:UDP-N-acetyl- (rxn06729), EC 2.3.1.129
   UDP-N-acetylglucosamine + HMA => UDP-3-O-(beta-hydroxymyristoyl)-N-acetylglucosamine + ACP  (cytosol)

9. UDP-3-O-acetylglucosamine deacetylase (rxn03146), EC 3.5.1.-
   H2O + UDP-3-O-(beta-hydroxymyristoyl)-N-acetylglucosamine => Acetate + UDP-3-O-(beta-hydroxymyristoyl)-D-glucosamine  (cytosol)

10. UDP-3-O-(3-hydroxymyristoyl)glucosamine acyltransferase (rxn06723), EC 2.3.1.-
   UDP-3-O-(beta-hydroxymyristoyl)-D-glucosamine + HMA => H+ + UDP-2,3-bis(3-hydroxytetradecanoyl)glucosamine + ACP  (cytosol)

11. UDP-2,3-bis(3-hydroxytetradecanoyl)glucosamine diphosphatase (rxn03130), EC 3.6.1.-
   H2O + UDP-2,3-bis(3-hydroxytetradecanoyl)glucosamine => UMP + Lipid X  (cytosol)

12. UDP-2,3-bis(3-hydroxytetradecanoyl)-beta-D-glucosamine:2,3-bis-(3- (rxn03159), EC 2.4.1.182
   UDP-2,3-bis(3-hydroxytetradecanoyl)glucosamine + Lipid X <=> UDP + Lipid A disaccharide  (cytosol)

13. ATP:2,3,2',3'-tetrakis(3-hydroxytetradecanoyl)-D-glucosaminyl-beta- (rxn03181), EC 2.7.1.130
   ATP + Lipid A disaccharide => ADP + Lipid IV(A)  (cytosol)

14. 3-deoxy-D-manno-octulosonic acid transferase (rxn03182), EC 2.-.-.-
   CMP-KDO + Lipid IV(A) <=> CMP + KDO-lipid IV(A)  (cytosol)

15. 3-deoxy-D-manno-octulosonic acid transferase (rxn03439), EC 2.-.-.-
   CMP-KDO + KDO-lipid IV(A) <=> CMP + kdo2-lipid iva  (cytosol)

16. Endotoxin Synthesis (lauroyl transferase) (rxn06865), EC 2.3.1.-
   kdo2-lipid iva + Dodecanoyl-ACP => Lauroyl-KDO2-lipid IV(A) + ACP  (cytosol)